L-alanine degradation via transaminase pathway in Trogon melanurus

Class: Amino-acid degradation. Proteins placed by automatic annotation (unreviewed entries).

Sub-pathway: pyruvate from L-alanine
Step 1 of 1: alanine transaminase (EC 2.6.1.2). Genes: Gpt2 (TROMEL_R11844, A0A7L0DR70)
  L-alanine + 2-oxoglutarate = pyruvate + L-glutamate [RHEA:19453]
